Pentose phosphate pathway in Pseudoclavibacter helvolus

Class: Carbohydrate degradation. Proteins placed by automatic annotation (unreviewed entries).

Sub-pathway: D-glyceraldehyde 3-phosphate and beta-D-fructose 6-phosphate from D-ribose 5-phosphate and D-xylulose 5-phosphate (non-oxidative stage)
Step 2 of 3: transaldolase (EC 2.2.1.2). Genes: tal (FHX72_000609, A0A7W4UL75)
  D-sedoheptulose 7-phosphate + D-glyceraldehyde 3-phosphate = D-erythrose 4-phosphate + beta-D-fructose 6-phosphate [RHEA:17053]

Sub-pathway: D-ribulose 5-phosphate from D-glucose 6-phosphate (oxidative stage)
Step 1 of 3: glucose-6-phosphate dehydrogenase (NADP(+)) (EC 1.1.1.49); glucose-6-phosphate dehydrogenase [NAD(P)(+)] (EC 1.1.1.363). Genes: zwf (FHX72_000611, A0A7W4UL69)
  D-glucose 6-phosphate + NADP(+) = 6-phospho-D-glucono-1,5-lactone + NADPH + H(+) [RHEA:15841]
Step 2 of 3: 6-phosphogluconolactonase (EC 3.1.1.31). Genes: pgl (FHX72_000613, A0A7W4UL84)
  6-phospho-D-glucono-1,5-lactone + H2O = 6-phospho-D-gluconate + H(+) [RHEA:12556]
Step 3 of 3: phosphogluconate dehydrogenase (NADP(+)-dependent, decarboxylating) (EC 1.1.1.44). Genes: FHX72_001256 (A0A7W4UMG4)
  6-phospho-D-gluconate + NADP(+) = D-ribulose 5-phosphate + CO2 + NADPH [RHEA:10116]
